Organism: Limisphaera ngatamarikiensis. Proteins placed by automatic annotation (unreviewed entries).

Sub-pathway: CoA from (R)-pantothenate
Step 1 of 5: pantothenate kinase (EC 2.7.1.33). Genes: coaX (G4L39_05210, A0A6M1RM97)
  (R)-pantothenate + ATP = (R)-4'-phosphopantothenate + ADP + H(+) [RHEA:16373]
Step 4 of 5: pantetheine-phosphate adenylyltransferase (EC 2.7.7.3). Genes: coaD (G4L39_09425, A0A6M1RPN0)
  (R)-4'-phosphopantetheine + ATP + H(+) = 3'-dephospho-CoA + diphosphate [RHEA:19801]
Step 5 of 5: dephospho-CoA kinase (EC 2.7.1.24). Genes: coaE (G4L39_11670, A0A6M1RXI7)
  3'-dephospho-CoA + ATP = ADP + CoA + H(+) [RHEA:18245]

Pathway: coenzyme A biosynthesis (cofactor biosynthesis) in Limisphaera ngatamarikiensis.
